pyoverdine I biosynthesis

Organism: Pseudomonas fluorescens SBW25
Source: PFLU216595Cyc 22.5 (computationally predicted pathway/genome database)

Reactions in order:
1. L-ornithine + oxygen + NADPH => N5-hydroxy-L-ornithine + H2O + NADP+ (EC 1.14.13.195; RXN-11128)
   enzyme: L-ornithine 5-monooxygenase, encoded by PFLU_RS19415
2. N5-hydroxy-L-ornithine + a 10-formyltetrahydrofolate => N5-formyl-N5-hydroxy-L-ornithine + a tetrahydrofolate (RXN-11127)
   enzyme: hydroxy-L-ornithine formylase, encoded by PFLU_RS12455; evidence: computational, PMID 15189570
3. L-aspartate-semialdehyde + L-glutamate <=> L-2,4-diaminobutanoate + 2-oxoglutarate (EC 2.6.1.76; R101-RXN)
   enzyme: diaminobutyrate--2-oxoglutarate transaminase, encoded by PFLU_RS21470, ectB (PFLU_RS10810), PFLU_RS15675
4. L-glutamate + L-tyrosine + L-2,4-diaminobutanoate + 2 L-serine + L-arginine + 2 N5-formyl-N5-hydroxy-L-ornithine + L-lysine + 2 L-threonine + 11 ATP => ferribactin + H2O + 11 AMP + 11 diphosphate + 12 H+ (EC 6.3.2; RXN-11126)
   enzyme: ferribactin synthase, encoded by PFLU_RS12435; evidence: computational, PMID 15189570
   follows step 2
5. ferribactin + oxygen + NADP+ => pyoverdine I + H2O + NADPH + H+ (EC 1.14.13; RXN-11129)
   no enzyme is linked to this step in the database

Genes (6): PFLU_RS19415, PFLU_RS12455, PFLU_RS21470, ectB, PFLU_RS15675, PFLU_RS12435

Identifier: PWY-6409
Pathway class: Siderophore Biosynthesis
Linked pathways: L-ornithine -> L-arginine biosynthesis I (via L-ornithine); L-aspartate-semialdehyde -> L-lysine biosynthesis I
Evidence: computational
